Lipids in Chitinibacter tainanensis DSM 15459
Subsystem of EMBL GEMs Chitinibacter tainanensis DSM 15459, a genome-scale metabolic model of Chitinibacter tainanensis DSM 15459. It holds 3 reactions and 1 gene.
The model file names no subsystems; reactions are grouped by the subsystem or pathway that their identifiers have in BiGG, VMH, KEGG or MetaCyc, so a group may be only a fragment of its pathway.

1. Acetyl CoA C acyltransferase  decanoyl CoA (ACACT5r_1), EC 2.3.1.16
   Acetyl-CoA + Decanoyl CoA ⇌ 3-Oxododecanoyl-CoA + CoA  (cytosol)
   Genes: WP_028448958.1

2. Acyl CoA dehydrogenase  2 methylbutnoyl CoA (ACOAD20), EC 1.3.99.2
   O2 + 2 2-Methylbutanoyl-CoA → 2 H2O + 2 Trans-2-Methylbut-2-enoyl-CoA  (cytosol)

3. Acyl CoA dehydrogenase  decanoyl CoA (ACOAD4_1), EC 1.1.1, 1.3.99.3
   NAD+ + Decanoyl CoA ⇌ Trans-Dec-2-enoyl-CoA + H+ + NADH  (cytosol)